Organism: Amborella trichopoda
Source: AmborellaCyc enzyme list, placed on PMN pathways by enzyme name (computationally predicted pathway/genome database)

Reactions in order:
1. linoleate + dioxygen + a reduced two electron carrier => crepenynate + H2O + an oxidized electron carrier (EC 1.14.99.33)
   enzyme: linoleate 12-acetylenase, encoded by V1.0_SCAFFOLD00007.73

Genes (1): V1.0_SCAFFOLD00007.73

Pathway name: crepenynate biosynthesis

Identifier: PWY-6013
Synonyms: crepenynic acid biosynthesis
Pathway class: Fatty Acid Containing acetylenic bond Biosynthesis; Polyunsaturated Fatty Acid Biosynthesis
Expected taxonomic range: Fungi; Viridiplantae
Expected taxonomic range: Viridiplantae
References: PMID 9572738

Summary (from the reference record of this pathway):
Crepenynic acid is an unusual fatty acid containing a triple bond, acetylenic bond. It was found in high concentration (70%) in Crepis alpina seed oil. Crepenynic acid can be converted by alkali isomerization to 8,10,12-octadecatrienoic acid and C18 cyclohexadiene monocarboxylic acid, which are valuable in high quality coatings lubricants production.
